A KEGG organism pathway
Organism: Komagataeibacter oboediens (Prokaryotes > Bacteria > Alphaproteobacteria > Komagataeibacter)
Genes are placed on KEGG's reference pathway by orthology. The organism may not use every step.

[Reaction sequence 1]
1. L-Aspartate => 4-Phospho-L-aspartate. ATP + L-Aspartate <=> ADP + 4-Phospho-L-aspartate (R00480, EC 2.7.2.4). Catalysed by aspartate kinase: LV478_16095.
2. 4-Phospho-L-aspartate => L-Aspartate 4-semialdehyde. L-Aspartate 4-semialdehyde + Orthophosphate + NADP+ <=> 4-Phospho-L-aspartate + NADPH + H+ (R02291, EC 1.2.1.11). Catalysed by aspartate-semialdehyde dehydrogenase: LV478_06320.
3. L-Aspartate 4-semialdehyde <=> L-Homoserine. L-Homoserine + NAD+ <=> L-Aspartate 4-semialdehyde + NADH + H+ (R01773, EC 1.1.1.3). Catalysed by homoserine dehydrogenase: LV478_03610. Alternatively: L-Homoserine + NADP+ <=> L-Aspartate 4-semialdehyde + NADPH + H+ (R01775, EC 1.1.1.3). Catalysed by homoserine dehydrogenase: LV478_03610.
4. L-Homoserine => O-Phospho-L-homoserine. ATP + L-Homoserine <=> ADP + O-Phospho-L-homoserine (R01771, EC 2.7.1.39). Catalysed by homoserine kinase type II: LV478_17290.
5. O-Phospho-L-homoserine => L-Threonine. O-Phospho-L-homoserine + H2O <=> L-Threonine + Orthophosphate (R01466, EC 4.2.3.1). Catalysed by threonine synthase: thrC (LV478_08790).

[Reaction sequence 2]
1. 3-Phospho-D-glycerate <=> 3-Phosphonooxypyruvate. 3-Phospho-D-glycerate + NAD+ <=> 3-Phosphonooxypyruvate + NADH + H+ (R01513, EC 1.1.1.95). Catalysed by D-3-phosphoglycerate dehydrogenase / 2-oxoglutarate reductase: LV478_13015, serA (LV478_16270).
2. 3-Phosphonooxypyruvate <=> O-Phospho-L-serine. O-Phospho-L-serine + 2-Oxoglutarate <=> 3-Phosphonooxypyruvate + L-Glutamate (R04173, EC 2.6.1.52). Catalysed by phosphoserine aminotransferase: LV478_08135.
3. O-Phospho-L-serine => L-Serine. O-Phospho-L-serine + H2O <=> L-Serine + Orthophosphate (R00582, EC 3.1.3.3). Catalysed by phosphoserine phosphatase: serB (LV478_05180).

[Reaction sequence 3]
1. Glycine + Lipoylprotein <=> [Protein]-S8-aminomethyldihydrolipoyllysine + CO2 (R03425, EC 1.4.4.2). Catalysed by glycine cleavage system P protein (glycine dehydrogenase): gcvP (LV478_07900).
2. [Protein]-S8-aminomethyldihydrolipoyllysine + Tetrahydrofolate <=> Dihydrolipoylprotein + 5,10-Methylenetetrahydrofolate + Ammonia (R04125, EC 2.1.2.10). Catalysed by glycine cleavage system T protein (aminomethyltransferase): gcvT (LV478_07890).
3. Dihydrolipoylprotein => Lipoylprotein. Dihydrolipoylprotein + NAD+ <=> Lipoylprotein + NADH + H+ (R03815, EC 1.8.1.4). Catalysed by dihydrolipoyl dehydrogenase: lpdA (LV478_06365), lpdA (LV478_15140).
4. From the substrate of step 2: Glycine + Tetrahydrofolate => Ammonia + 5,10-Methylenetetrahydrofolate. Glycine + Tetrahydrofolate + NAD+ <=> 5,10-Methylenetetrahydrofolate + Ammonia + CO2 + NADH + H+ (R01221, EC 1.4.1.27). Catalysed by glycine cleavage system P protein (glycine dehydrogenase): gcvP; dihydrolipoyl dehydrogenase: lpdA; glycine cleavage system T protein (aminomethyltransferase): gcvT; glycine cleavage system H protein: gcvH (LV478_07895).

[Further reactions]
- Glycine <=> L-Serine. 5,10-Methylenetetrahydrofolate + Glycine + H2O <=> Tetrahydrofolate + L-Serine (R00945, EC 2.1.2.1). Catalysed by glycine hydroxymethyltransferase: LV478_15925.
- L-Serine => Pyruvate. L-Serine <=> Pyruvate + Ammonia (R00220, EC 4.3.1.19). Catalysed by threonine dehydratase: LV478_17645.
- Glycine => 5-Aminolevulinate. Succinyl-CoA + Glycine <=> 5-Aminolevulinate + CoA + CO2 (R00830, EC 2.3.1.37). Catalysed by 5-aminolevulinate synthase: hemA (LV478_07975).
- L-Allothreonine => L-2-Amino-3-oxobutanoic acid. L-Allothreonine + NADP+ <=> L-2-Amino-3-oxobutanoic acid + NADPH + H+ (R10851, EC 1.1.1.381). Catalysed by 3-hydroxy acid dehydrogenase / malonic semialdehyde reductase: LV478_18250.
- L-Threonine => 2-Oxobutanoate. L-Threonine <=> 2-Oxobutanoate + Ammonia (R00996, EC 4.3.1.19). Catalysed by threonine dehydratase: LV478_17645.
- L-Serine => Phosphatidylserine. CDP-diacylglycerol + L-Serine <=> CMP + Phosphatidylserine (R01800, EC 2.7.8.8). Catalysed by CDP-diacylglycerol---serine O-phosphatidyltransferase: LV478_17490.
- L-Serine => L-Tryptophan. L-Serine + Indoleglycerol phosphate <=> L-Tryptophan + D-Glyceraldehyde 3-phosphate + H2O (R02722, EC 4.2.1.20). Catalysed by tryptophan synthase alpha chain: trpA (LV478_05795); tryptophan synthase beta chain: trpB (LV478_05800).
- D-Glycerate => 2-Phospho-D-glycerate. D-Glycerate + ATP <=> 2-Phospho-D-glycerate + ADP (R08572, EC 2.7.1.165). Catalysed by glycerate 2-kinase: LV478_08000.
- 2-Phospho-D-glycerate <=> 3-Phospho-D-glycerate (R01518, EC 5.4.2.12). Catalysed by 2,3-bisphosphoglycerate-independent phosphoglycerate mutase: gpmI (LV478_17660).

This pathway is Glycine, serine and threonine metabolism - Komagataeibacter oboediens.
KEGG pathway koi00260
Class: Metabolism > Amino acid metabolism

[Modules complete in this genome]
- Serine biosynthesis, glycerate-3P => serine (M00020)
- Threonine biosynthesis, aspartate => homoserine => threonine (M00018)
- Glycine cleavage system (M00621)
